Organism: Brachypodium distachyon
Source: MapMan bin assignment (PLAZA 5.0)

Genes assigned to this bin (1):
- LOC100845971 (4-alpha-glucanotransferase DPE2)

MapMan bin: Carbohydrate metabolism > starch metabolism > degradation > maltose metabolism > cytosolic glucanotransferase (DPE2)
Identifier: 3.2.3.5.1
Parent bin: Carbohydrate metabolism > starch metabolism > degradation > maltose metabolism
